A KEGG organism pathway
Organism: Pantoea phytobeneficialis (Prokaryotes > Bacteria > Enterobacteria > Pantoea)
The steps and any description are KEGG's general ones. This genome's genes are matched to them by orthology.

Reaction sequence 1 (genes listed for only part of it):
1. Palmitoyl-CoA => trans-Hexadec-2-enoyl-CoA. Palmitoyl-CoA + FAD <=> trans-Hexadec-2-enoyl-CoA + FADH2 (R01279, EC 1.3.99.-). Catalysed by acyl-CoA dehydrogenase: fadE (CTZ24_04220).
2. trans-Hexadec-2-enoyl-CoA <=> (S)-3-Hydroxyhexadecanoyl-CoA. (S)-3-Hydroxyhexadecanoyl-CoA <=> trans-Hexadec-2-enoyl-CoA + H2O (R04738, EC 4.2.1.17). Catalysed by 3-hydroxyacyl-CoA dehydrogenase / enoyl-CoA hydratase / 3-hydroxybutyryl-CoA epimerase: CTZ24_14665; 3-hydroxyacyl-CoA dehydrogenase / enoyl-CoA hydratase / 3-hydroxybutyryl-CoA epimerase / enoyl-CoA isomerase: CTZ24_01040.
3. (S)-3-Hydroxyhexadecanoyl-CoA <=> 3-Oxopalmitoyl-CoA. (S)-3-Hydroxyhexadecanoyl-CoA + NAD+ <=> 3-Oxopalmitoyl-CoA + NADH + H+ (R04737, EC 1.1.1.35). Catalysed by 3-hydroxyacyl-CoA dehydrogenase / enoyl-CoA hydratase / 3-hydroxybutyryl-CoA epimerase: CTZ24_14665; 3-hydroxyacyl-CoA dehydrogenase / enoyl-CoA hydratase / 3-hydroxybutyryl-CoA epimerase / enoyl-CoA isomerase: CTZ24_01040.
4. 3-Oxopalmitoyl-CoA <=> Tetradecanoyl-CoA + Acetyl-CoA. Tetradecanoyl-CoA + Acetyl-CoA <=> CoA + 3-Oxopalmitoyl-CoA (R03991, EC 2.3.1.16). Catalysed by acetyl-CoA acyltransferase: CTZ24_01035, fadI (CTZ24_14660).
5. Tetradecanoyl-CoA => trans-Tetradec-2-enoyl-CoA. Tetradecanoyl-CoA + FAD <=> trans-Tetradec-2-enoyl-CoA + FADH2 (R03990, EC 1.3.99.-). Catalysed by acyl-CoA dehydrogenase: fadE.
6. trans-Tetradec-2-enoyl-CoA <=> (S)-3-Hydroxytetradecanoyl-CoA. (S)-3-Hydroxytetradecanoyl-CoA <=> trans-Tetradec-2-enoyl-CoA + H2O (R04740, EC 4.2.1.17). Catalysed by 3-hydroxyacyl-CoA dehydrogenase / enoyl-CoA hydratase / 3-hydroxybutyryl-CoA epimerase: CTZ24_14665; 3-hydroxyacyl-CoA dehydrogenase / enoyl-CoA hydratase / 3-hydroxybutyryl-CoA epimerase / enoyl-CoA isomerase: CTZ24_01040.
7. (S)-3-Hydroxytetradecanoyl-CoA <=> 3-Oxotetradecanoyl-CoA. (S)-3-Hydroxytetradecanoyl-CoA + NAD+ <=> 3-Oxotetradecanoyl-CoA + NADH (R04739, EC 1.1.1.35). Catalysed by 3-hydroxyacyl-CoA dehydrogenase / enoyl-CoA hydratase / 3-hydroxybutyryl-CoA epimerase: CTZ24_14665; 3-hydroxyacyl-CoA dehydrogenase / enoyl-CoA hydratase / 3-hydroxybutyryl-CoA epimerase / enoyl-CoA isomerase: CTZ24_01040.
8. 3-Oxotetradecanoyl-CoA <=> Lauroyl-CoA + Acetyl-CoA. Lauroyl-CoA + Acetyl-CoA <=> CoA + 3-Oxotetradecanoyl-CoA (R03858, EC 2.3.1.16). Catalysed by acetyl-CoA acyltransferase: CTZ24_01035, fadI.
9. Lauroyl-CoA => 2-trans-Dodecenoyl-CoA. Lauroyl-CoA + FAD <=> 2-trans-Dodecenoyl-CoA + FADH2 (R03857, EC 1.3.99.-). Catalysed by acyl-CoA dehydrogenase: fadE.
10. 2-trans-Dodecenoyl-CoA <=> (S)-3-Hydroxydodecanoyl-CoA. (S)-3-Hydroxydodecanoyl-CoA <=> 2-trans-Dodecenoyl-CoA + H2O (R04170, EC 4.2.1.17). Catalysed by 3-hydroxyacyl-CoA dehydrogenase / enoyl-CoA hydratase / 3-hydroxybutyryl-CoA epimerase: CTZ24_14665; 3-hydroxyacyl-CoA dehydrogenase / enoyl-CoA hydratase / 3-hydroxybutyryl-CoA epimerase / enoyl-CoA isomerase: CTZ24_01040.
11. (S)-3-Hydroxydodecanoyl-CoA <=> 3-Oxododecanoyl-CoA. (S)-3-Hydroxydodecanoyl-CoA + NAD+ <=> 3-Oxododecanoyl-CoA + NADH + H+ (R04741, EC 1.1.1.35). Catalysed by 3-hydroxyacyl-CoA dehydrogenase / enoyl-CoA hydratase / 3-hydroxybutyryl-CoA epimerase: CTZ24_14665; 3-hydroxyacyl-CoA dehydrogenase / enoyl-CoA hydratase / 3-hydroxybutyryl-CoA epimerase / enoyl-CoA isomerase: CTZ24_01040.
12. 3-Oxododecanoyl-CoA <=> Decanoyl-CoA + Acetyl-CoA. Decanoyl-CoA + Acetyl-CoA <=> CoA + 3-Oxododecanoyl-CoA (R04742, EC 2.3.1.16). Catalysed by acetyl-CoA acyltransferase: CTZ24_01035, fadI.
13. Decanoyl-CoA => trans-Dec-2-enoyl-CoA. Decanoyl-CoA + FAD <=> trans-Dec-2-enoyl-CoA + FADH2 (R04754, EC 1.3.99.-). Catalysed by acyl-CoA dehydrogenase: fadE.
14. trans-Dec-2-enoyl-CoA <=> (S)-Hydroxydecanoyl-CoA. (S)-Hydroxydecanoyl-CoA <=> trans-Dec-2-enoyl-CoA + H2O (R04744, EC 4.2.1.17). Catalysed by 3-hydroxyacyl-CoA dehydrogenase / enoyl-CoA hydratase / 3-hydroxybutyryl-CoA epimerase: CTZ24_14665; 3-hydroxyacyl-CoA dehydrogenase / enoyl-CoA hydratase / 3-hydroxybutyryl-CoA epimerase / enoyl-CoA isomerase: CTZ24_01040.
15. (S)-Hydroxydecanoyl-CoA <=> 3-Oxodecanoyl-CoA. Reaction R04743. No gene is listed for this step.
16. 3-Oxodecanoyl-CoA <=> Octanoyl-CoA + Acetyl-CoA. Octanoyl-CoA + Acetyl-CoA <=> CoA + 3-Oxodecanoyl-CoA (R03778, EC 2.3.1.16). Catalysed by acetyl-CoA acyltransferase: CTZ24_01035, fadI.
17. Octanoyl-CoA => trans-Oct-2-enoyl-CoA. Octanoyl-CoA + FAD <=> trans-Oct-2-enoyl-CoA + FADH2 (R03777, EC 1.3.99.-). Catalysed by acyl-CoA dehydrogenase: fadE.
18. trans-Oct-2-enoyl-CoA <=> (S)-3-Hydroxyoctanoyl-CoA. (S)-3-Hydroxyoctanoyl-CoA <=> trans-Oct-2-enoyl-CoA + H2O (R04746, EC 4.2.1.17). Catalysed by 3-hydroxyacyl-CoA dehydrogenase / enoyl-CoA hydratase / 3-hydroxybutyryl-CoA epimerase: CTZ24_14665; 3-hydroxyacyl-CoA dehydrogenase / enoyl-CoA hydratase / 3-hydroxybutyryl-CoA epimerase / enoyl-CoA isomerase: CTZ24_01040.
19. (S)-3-Hydroxyoctanoyl-CoA <=> 3-Oxooctanoyl-CoA. (S)-3-Hydroxyoctanoyl-CoA + NAD+ <=> 3-Oxooctanoyl-CoA + NADH + H+ (R04745, EC 1.1.1.35). Catalysed by 3-hydroxyacyl-CoA dehydrogenase / enoyl-CoA hydratase / 3-hydroxybutyryl-CoA epimerase: CTZ24_14665; 3-hydroxyacyl-CoA dehydrogenase / enoyl-CoA hydratase / 3-hydroxybutyryl-CoA epimerase / enoyl-CoA isomerase: CTZ24_01040.
20. 3-Oxooctanoyl-CoA <=> Hexanoyl-CoA + Acetyl-CoA. Hexanoyl-CoA + Acetyl-CoA <=> CoA + 3-Oxooctanoyl-CoA (R04747, EC 2.3.1.16). Catalysed by acetyl-CoA acyltransferase: CTZ24_01035, fadI.
21. Hexanoyl-CoA => trans-Hex-2-enoyl-CoA. Hexanoyl-CoA + FAD <=> trans-Hex-2-enoyl-CoA + FADH2 (R04751, EC 1.3.99.-). Catalysed by acyl-CoA dehydrogenase: fadE.
22. trans-Hex-2-enoyl-CoA <=> (S)-Hydroxyhexanoyl-CoA. (S)-Hydroxyhexanoyl-CoA <=> trans-Hex-2-enoyl-CoA + H2O (R04749, EC 4.2.1.17). Catalysed by 3-hydroxyacyl-CoA dehydrogenase / enoyl-CoA hydratase / 3-hydroxybutyryl-CoA epimerase: CTZ24_14665; 3-hydroxyacyl-CoA dehydrogenase / enoyl-CoA hydratase / 3-hydroxybutyryl-CoA epimerase / enoyl-CoA isomerase: CTZ24_01040.
23. (S)-Hydroxyhexanoyl-CoA <=> 3-Oxohexanoyl-CoA. (S)-Hydroxyhexanoyl-CoA + NAD+ <=> 3-Oxohexanoyl-CoA + NADH + H+ (R04748, EC 1.1.1.35). Catalysed by 3-hydroxyacyl-CoA dehydrogenase / enoyl-CoA hydratase / 3-hydroxybutyryl-CoA epimerase: CTZ24_14665; 3-hydroxyacyl-CoA dehydrogenase / enoyl-CoA hydratase / 3-hydroxybutyryl-CoA epimerase / enoyl-CoA isomerase: CTZ24_01040.
24. 3-Oxohexanoyl-CoA <=> Butanoyl-CoA + Acetyl-CoA. Acetyl-CoA + Butanoyl-CoA <=> CoA + 3-Oxohexanoyl-CoA (R01177, EC 2.3.1.16). Catalysed by acetyl-CoA acyltransferase: CTZ24_01035, fadI.
25. Butanoyl-CoA => Crotonoyl-CoA. Butanoyl-CoA + FAD <=> FADH2 + Crotonoyl-CoA (R01175, EC 1.3.99.-). Catalysed by acyl-CoA dehydrogenase: fadE.
26. Crotonoyl-CoA <=> (S)-3-Hydroxybutanoyl-CoA. (S)-3-Hydroxybutanoyl-CoA <=> Crotonoyl-CoA + H2O (R03026, EC 4.2.1.17). Catalysed by 3-hydroxyacyl-CoA dehydrogenase / enoyl-CoA hydratase / 3-hydroxybutyryl-CoA epimerase: CTZ24_14665; 3-hydroxyacyl-CoA dehydrogenase / enoyl-CoA hydratase / 3-hydroxybutyryl-CoA epimerase / enoyl-CoA isomerase: CTZ24_01040.
27. (S)-3-Hydroxybutanoyl-CoA <=> Acetoacetyl-CoA. (S)-3-Hydroxybutanoyl-CoA + NAD+ <=> Acetoacetyl-CoA + NADH + H+ (R01975, EC 1.1.1.35). Catalysed by 3-hydroxyacyl-CoA dehydrogenase / enoyl-CoA hydratase / 3-hydroxybutyryl-CoA epimerase: CTZ24_14665; 3-hydroxyacyl-CoA dehydrogenase / enoyl-CoA hydratase / 3-hydroxybutyryl-CoA epimerase / enoyl-CoA isomerase: CTZ24_01040.
28. Acetoacetyl-CoA <=> Acetyl-CoA. 2 Acetyl-CoA <=> CoA + Acetoacetyl-CoA (R00238, EC 2.3.1.16). Catalysed by acetyl-CoA acyltransferase: CTZ24_01035, fadI.

Further reactions:
* Hexadecanoic acid <=> Palmitoyl-CoA. ATP + Hexadecanoic acid + CoA <=> AMP + Palmitoyl-CoA + Diphosphate (R01280, EC 6.2.1.3). Catalysed by long-chain-fatty-acid---CoA ligase: CTZ24_11280.
* (S)-3-Hydroxybutanoyl-CoA <=> (R)-3-Hydroxybutanoyl-CoA (R03276, EC 5.1.2.3). Catalysed by 3-hydroxyacyl-CoA dehydrogenase / enoyl-CoA hydratase / 3-hydroxybutyryl-CoA epimerase: CTZ24_14665; 3-hydroxyacyl-CoA dehydrogenase / enoyl-CoA hydratase / 3-hydroxybutyryl-CoA epimerase / enoyl-CoA isomerase: CTZ24_01040.
* Acyl-carrier protein + Long-chain fatty acid <=> Long-chain acyl-[acyl-carrier protein]. ATP + Long-chain fatty acid + Acyl-carrier protein <=> AMP + Diphosphate + Long-chain acyl-[acyl-carrier protein] (R01406, EC 6.2.1.20). Catalysed by acyl-[acyl-carrier-protein]-phospholipid O-acyltransferase / long-chain-fatty-acid--[acyl-carrier-protein] ligase: CTZ24_12775.
* cis,cis-3,6-Dodecadienoyl-CoA <=> trans,cis-Lauro-2,6-dienoyl-CoA (R04756, EC 5.3.3.8). Catalysed by 3-hydroxyacyl-CoA dehydrogenase / enoyl-CoA hydratase / 3-hydroxybutyryl-CoA epimerase / enoyl-CoA isomerase: CTZ24_01040.
* Primary alcohol <=> Aldehyde. Primary alcohol + NAD+ <=> Aldehyde + NADH + H+ (R00623, EC 1.1.1.1). Catalysed by S-(hydroxymethyl)glutathione dehydrogenase / alcohol dehydrogenase: CTZ24_15355; acetaldehyde dehydrogenase / alcohol dehydrogenase: CTZ24_11045; alcohol dehydrogenase, propanol-preferring: CTZ24_04825.
* Aldehyde <=> Fatty acid. Aldehyde + NAD+ + H2O <=> Fatty acid + NADH + H+ (R00631, EC 1.2.1.3). Catalysed by aldehyde dehydrogenase (NAD+): CTZ24_09805, CTZ24_16235.

Name of this pathway: Fatty acid degradation - Pantoea phytobeneficialis
KEGG pathway ppho00071
Class: Metabolism > Lipid metabolism

Modules complete in this genome:
* beta-Oxidation, acyl-CoA synthesis (M00086)
* beta-Oxidation (M00087)
